A KEGG organism pathway
Organism: Methanothrix harundinacea (Prokaryotes > Archaea > Methanobacteriota > Methanothrix)
Derived from the reference map by orthology, which does not show that the pathway is active here.

Reactions:
* D-Glucose 1-phosphate => dTDP-glucose. dTTP + D-Glucose 1-phosphate <=> Diphosphate + dTDP-glucose (R02328, EC 2.7.7.24). Catalysed by glucose-1-phosphate thymidylyltransferase: Mhar_1098; UDP-N-acetylglucosamine diphosphorylase / glucose-1-phosphate thymidylyltransferase / UDP-N-acetylgalactosamine diphosphorylase / glucosamine-1-phosphate N-acetyltransferase / galactosamine-1-phosphate N-acetyltransferase: Mhar_2268.
* dTDP-glucose => dTDP-4-oxo-6-deoxy-D-glucose. dTDP-glucose <=> dTDP-4-oxo-6-deoxy-D-glucose + H2O (R06513, EC 4.2.1.46). Catalysed by dTDP-glucose 4,6-dehydratase: Mhar_1099.

Name of this pathway: Acarbose and validamycin biosynthesis - Methanothrix harundinacea
KEGG pathway mhi00525
Class: Metabolism > Biosynthesis of other secondary metabolites
